A KEGG organism pathway
Organism: Paludisphaera borealis (Prokaryotes > Bacteria > Planctomycetota > Paludisphaera)
Derived from the reference map by orthology, which does not show that the pathway is active here.

## Reaction sequence 1
1) Tetrahydrofolate <=> 5,10-Methylenetetrahydrofolate. 5,10-Methylenetetrahydrofolate + Glycine + H2O <=> Tetrahydrofolate + L-Serine (R00945, EC 2.1.2.1). Catalysed by glycine hydroxymethyltransferase: glyA (BSF38_01036).
2) 5,10-Methylenetetrahydrofolate <=> 5,10-Methenyltetrahydrofolate. 5,10-Methylenetetrahydrofolate + NADP+ <=> 5,10-Methenyltetrahydrofolate + NADPH (R01220, EC 1.5.1.5). Catalysed by methylenetetrahydrofolate/methylenetetrahydromethanopterin dehydrogenase (NADP+): mtdA (BSF38_04914); methylenetetrahydrofolate dehydrogenase (NADP+) / methenyltetrahydrofolate cyclohydrolase: folD (BSF38_00149).
3) 5,10-Methenyltetrahydrofolate <=> 10-Formyltetrahydrofolate. 5,10-Methenyltetrahydrofolate + H2O <=> 10-Formyltetrahydrofolate + H+ (R01655, EC 3.5.4.9). Catalysed by methylenetetrahydrofolate dehydrogenase (NADP+) / methenyltetrahydrofolate cyclohydrolase: folD.
4) 10-Formyltetrahydrofolate <=> Tetrahydrofolate. Tetrahydrofolate + Formate + ATP <=> ADP + Orthophosphate + 10-Formyltetrahydrofolate (R00943, EC 6.3.4.3). Catalysed by formate--tetrahydrofolate ligase: fhs (BSF38_05496).

## Further reactions
- 5-Methyltetrahydrofolate <=> Tetrahydrofolate. 5-Methyltetrahydrofolate + L-Homocysteine <=> Tetrahydrofolate + L-Methionine (R00946, EC 2.1.1.13). Catalysed by 5-methyltetrahydrofolate--homocysteine methyltransferase: yitJ (BSF38_00613), metH (BSF38_04910).
- Tetrahydrofolate <=> 5,10-Methylenetetrahydrofolate. [Protein]-S8-aminomethyldihydrolipoyllysine + Tetrahydrofolate <=> Dihydrolipoylprotein + 5,10-Methylenetetrahydrofolate + Ammonia (R04125, EC 2.1.2.10). Catalysed by glycine cleavage system T protein (aminomethyltransferase): gcvT_1 (BSF38_01783).
- 5,10-Methylenetetrahydrofolate <=> Dihydrofolate. dUMP + 5,10-Methylenetetrahydrofolate <=> Dihydrofolate + dTMP (R02101, EC 2.1.1.45). Catalysed by thymidylate synthase: thyA (BSF38_00788).
- Dihydrofolate <=> Tetrahydrofolate. Tetrahydrofolate + NAD+ <=> Dihydrofolate + NADH + H+ (R00936, EC 1.5.1.3). Catalysed by dihydrofolate reductase: dfrA (BSF38_00789).
- Dihydrofolate <=> Tetrahydrofolate. Tetrahydrofolate + NADP+ <=> Dihydrofolate + NADPH + H+ (R00939, EC 1.5.1.3). Catalysed by dihydrofolate reductase: dfrA.
- 5,10-Methylenetetrahydrofolate => 5-Methyltetrahydrofolate. 5-Methyltetrahydrofolate + NAD+ <=> 5,10-Methylenetetrahydrofolate + NADH + H+ (R07168, EC 1.5.1.54). Catalysed by methylenetetrahydrofolate reductase (NADH): metF (BSF38_00544).
- 5,10-Methenyltetrahydrofolate => Folinic acid. Folinic acid <=> 5,10-Methenyltetrahydrofolate + H2O (R02300, EC 2.1.2.10). Catalysed by glycine cleavage system T protein (aminomethyltransferase): gcvT_1.
- Folinic acid => 5,10-Methenyltetrahydrofolate. ATP + Folinic acid + H+ <=> ADP + Orthophosphate + 5,10-Methenyltetrahydrofolate (R02301, EC 6.3.3.2). Catalysed by 5-formyltetrahydrofolate cyclo-ligase: ygfA (BSF38_01525).
- 5,10-Methenyltetrahydrofolate => Tetrahydrofolate. 5'-Phosphoribosylglycinamide + 5,10-Methenyltetrahydrofolate + H2O <=> 5'-Phosphoribosyl-N-formylglycinamide + Tetrahydrofolate (R04326, EC 2.1.2.2). Catalysed by phosphoribosylglycinamide formyltransferase 1: purN (BSF38_02741).
- 10-Formyltetrahydrofolate => Tetrahydrofolate. L-Methionyl-tRNA + 10-Formyltetrahydrofolate <=> Tetrahydrofolate + N-Formylmethionyl-tRNA (R03940, EC 2.1.2.9). Catalysed by methionyl-tRNA formyltransferase: fmt (BSF38_01880).
- 10-Formyltetrahydrofolate <=> Tetrahydrofolate. 10-Formyltetrahydrofolate + 5'-Phosphoribosylglycinamide <=> Tetrahydrofolate + 5'-Phosphoribosyl-N-formylglycinamide (R04325, EC 2.1.2.2). Catalysed by phosphoribosylglycinamide formyltransferase 1: purN.
- 10-Formyltetrahydrofolate <=> Tetrahydrofolate. 10-Formyltetrahydrofolate + 1-(5'-Phosphoribosyl)-5-amino-4-imidazolecarboxamide <=> Tetrahydrofolate + 1-(5'-Phosphoribosyl)-5-formamido-4-imidazolecarboxamide (R04560, EC 2.1.2.3). Catalysed by phosphoribosylaminoimidazolecarboxamide formyltransferase / IMP cyclohydrolase: purH (BSF38_01465).
- Folate => Tetrahydrofolate. Tetrahydrofolate + 2 NAD+ <=> Folate + 2 NADH + 2 H+ (R00937, EC 1.5.1.3). Catalysed by dihydrofolate reductase: dfrA.
- Folate => Tetrahydrofolate. Tetrahydrofolate + 2 NADP+ <=> Folate + 2 NADPH + 2 H+ (R00940, EC 1.5.1.3). Catalysed by dihydrofolate reductase: dfrA.
- Folate <=> Dihydrofolate. Dihydrofolate + NAD+ <=> Folate + NADH + H+ (R02235, EC 1.5.1.3). Catalysed by dihydrofolate reductase: dfrA.
- Folate <=> Dihydrofolate. Dihydrofolate + NADP+ <=> Folate + NADPH + H+ (R02236, EC 1.5.1.3). Catalysed by dihydrofolate reductase: dfrA.

The pathway described above: One carbon pool by folate - Paludisphaera borealis
KEGG pathway pbor00670
Class: Metabolism > Metabolism of cofactors and vitamins

## Modules complete in this genome
- Methionine degradation (M00035)
- C1-unit interconversion, prokaryotes (M00140)
- Cysteine biosynthesis, homocysteine + serine => cysteine (M00338)
- Glycine cleavage system (M00621)
